Organism: Agarivorans albus MKT 106. Proteins placed by automatic annotation (unreviewed entries).

Sub-pathway: pyridoxal 5'-phosphate from pyridoxal
Step 1 of 1: pyridoxal kinase (EC 2.7.1.35). Genes: pdxY (AALB_2150, R9PL55)
  pyridoxal + ATP = pyridoxal 5'-phosphate + ADP + H(+) [RHEA:10224]

Sub-pathway: pyridoxal 5'-phosphate from pyridoxine 5'-phosphate
Step 1 of 1: pyridoxal 5'-phosphate synthase (EC 1.4.3.5). Genes: pdxH (AALB_2560, R9PME0)
  pyridoxine 5'-phosphate + O2 = pyridoxal 5'-phosphate + H2O2 [RHEA:15149]
  pyridoxamine 5'-phosphate + O2 + H2O = pyridoxal 5'-phosphate + H2O2 + NH4(+) [RHEA:15817]

Pathway: pyridoxal 5'-phosphate salvage (cofactor metabolism) in Agarivorans albus MKT 106.
